One subsystem of EMBL GEMs Mycobacterium celeriflavum DSM 46765, a genome-scale metabolic model of Mycobacterium celeriflavum DSM 46765: 9 reactions.
The model file names no subsystems; reactions are grouped by the subsystem or pathway that their identifiers have in BiGG, VMH, KEGG or MetaCyc, so a group may be only a fragment of its pathway.

reaction | equation | compartment | EC | gene rule | PMID
3,4DHBZt2 | 3,4-Dihydroxybenzoate [extracellular space] ⇌ 3,4-Dihydroxybenzoate [periplasm] | several | - | - | -
3OXOADPt LPAREN ex RPAREN | 3-Oxoadipate [extracellular space] ⇌ 3-Oxoadipate [periplasm] | several | - | - | -
Arsenate transporter (extracellular to periplasm) | Arsenate [extracellular space] ⇌ Arsenate [periplasm] | several | - | - | -
CHOLS LPAREN ex RPAREN | Choline sulfate [extracellular space] ⇌ Choline sulfate [periplasm] | several | - | - | -
Fatty acid (dodecanoate) transport via facilitated irreversible diffusion (extracellular to periplasm) | Dodecanoate (n-C12:0) [extracellular space] → Dodecanoate (n-C12:0) [periplasm] | several | - | - | -
Hexadecanoate transport via facilitated irreversible diffusion (extracellular to periplasm) | Hexadecanoate (n-C16:0) [extracellular space] → Hexadecanoate (n-C16:0) [periplasm] | several | - | - | -
4-hydroxyphenylacetate transport via diffusion (extracellular to periplasm) | 4-Hydroxyphenylacetate [extracellular space] ⇌ 4-Hydroxyphenylacetate [periplasm] | several | - | - | -
Protoheme transport irreversible out via diffusion (periplasm to extracellular) | Protoheme [periplasm] → Protoheme [extracellular space] | several | - | - | -
Salmochelin S4 Fe III transport via ton system extracellular | H+ [periplasm] + Salmochelin-S4-Fe-III [extracellular space] → H+ [cytosol] + Salmochelin-S4-Fe-III [periplasm] | several | - | - | -

Subsystem: Transport, Outer Membrane